One subsystem of AGORA2 Enterococcus gallinarum ERR2221329, a genome-scale metabolic model of Enterococcus gallinarum ERR2221329, version 2.01: 5 reactions and 5 genes.

reaction | equation | compartment | EC | gene rule | PMID
Hydroxymethylglutaryl CoA synthase | CoA + H+ + Hydroxymethylglutaryl-CoA <-> Acetoacetyl-CoA + Acetyl-CoA + H2O | cytosol | 2.3.3.10 | ERR2221329.contigs.RAST.CDS.643 | -
Mevalonate Kinase (ATP) Cytosol | ATP + (R)-mevalonate -> (R)-5-phosphonatomevalonate(3-) + ADP + H+ | cytosol | - | ERR2221329.contigs.RAST.CDS.601 | -
Phosphomevalonate Kinase, Cytosol | (R)-5-phosphonatomevalonate(3-) + ATP -> (R)-5-Diphosphomevalonate + ADP | cytosol | - | ERR2221329.contigs.RAST.CDS.603 | -
Diphosphomevalonate Decarboxylase, Cytosol | (R)-5-Diphosphomevalonate + ATP -> ADP + CO2 + Isopentenyl diphosphate + phosphate | cytosol | - | ERR2221329.contigs.RAST.CDS.602 | -
Isopentenyl-Diphosphate D-Isomerase | Isopentenyl diphosphate <-> Dimethylallyl diphosphate | cytosol | 5.3.3.2 | ERR2221329.contigs.RAST.CDS.604 | -

Genes: ERR2221329.contigs.RAST.CDS.602, ERR2221329.contigs.RAST.CDS.643, ERR2221329.contigs.RAST.CDS.604, ERR2221329.contigs.RAST.CDS.601, ERR2221329.contigs.RAST.CDS.603

Subsystem: Squalene and cholesterol synthesis